L-alanine degradation via dehydrogenase pathway in Mycolicibacterium sediminis

Class: Amino-acid degradation. Proteins placed by automatic annotation (unreviewed entries).

Sub-pathway: NH(3) and pyruvate from L-alanine
Step 1 of 1: alanine dehydrogenase (EC 1.4.1.1). Genes: ald (MSEDJ_35120, A0A7I7QU56)
  L-alanine + NAD(+) + H2O = pyruvate + NH4(+) + NADH + H(+) [RHEA:18405]
